A KEGG organism pathway
Organism: Leuconostoc gasicomitatum (Prokaryotes > Bacteria > Bacilli > Leuconostoc)
The steps and any description are KEGG's general ones. This genome's genes are matched to them by orthology.

Genes
icaA (LEGAS_1067): biofilm PIA synthesis N-glycosyltransferase IcaA [K11936; EC 2.4.1.-]
cysE (LEGAS_0160): serine acetyltransferase [K00640; EC 2.3.1.30]

Name of this pathway: Exopolysaccharide biosynthesis - Leuconostoc gasicomitatum
KEGG pathway lgs00543
Class: Metabolism > Glycan biosynthesis and metabolism

Extracellular polysaccharides or exopolysaccharides (EPS) are diverse macromolecules synthesized by microorganisms and secreted into the surrounding environment. Major parts of biofilms for bacterial communities are formed by exopolysaccharides, such as colonic acid, alginate, Psl polysaccharide, poly-N-acetyl-glucosamine and vibrio polysaccharide. Other examples of EPSs include amylovoran and stewartan in plant-pathogenic bacteria, as well as industrially used xanthan.
